Pathway: Folate biosynthesis - Ignicoccus islandicus
KEGG pathway iis00790
Organism: Ignicoccus islandicus (Prokaryotes > Archaea > Thermoproteota > Ignicoccus)
The steps and any description are KEGG's general ones. This genome's genes are matched to them by orthology.
Class: Metabolism > Metabolism of cofactors and vitamins

## Molybdenum cofactor biosynthesis, GTP => molybdenum cofactor (module M00880, complete in this genome)
1. GTP => (8S)-3',8-Cyclo-7,8-dihydroguanosine 5'-triphosphate. GTP + S-Adenosyl-L-methionine + Reduced acceptor <=> (8S)-3',8-Cyclo-7,8-dihydroguanosine 5'-triphosphate + 5'-Deoxyadenosine + L-Methionine + Acceptor (R09394, EC 4.1.99.22). Catalysed by GTP 3',8-cyclase: EYM_07525.
2. (8S)-3',8-Cyclo-7,8-dihydroguanosine 5'-triphosphate => Precursor Z. (8S)-3',8-Cyclo-7,8-dihydroguanosine 5'-triphosphate + H2O <=> Precursor Z + Diphosphate (R11372, EC 4.6.1.17). Catalysed by cyclic pyranopterin monophosphate synthase: EYM_02800.
3. Precursor Z => Molybdopterin. Precursor Z + 2 Thiocarboxy-[sulfur-carrier protein] <=> Molybdopterin + 2 Sulfur-carrier protein (R09395, EC 2.8.1.12). Catalysed by MoaE-MoaD fusion protein: EYM_03190.
4. Molybdopterin => Adenylated molybdopterin. ATP + Molybdopterin <=> Diphosphate + Adenylated molybdopterin (R09726, EC 2.7.7.75). Catalysed by molybdopterin adenylyltransferase: EYM_03830.
5. Adenylated molybdopterin => Molybdoenzyme molybdenum cofactor. Adenylated molybdopterin + Molybdate <=> Molybdoenzyme molybdenum cofactor + AMP + H2O (R09735, EC 2.10.1.1). Catalysed by molybdopterin molybdotransferase: EYM_00520, EYM_05280.

## PreQ1 biosynthesis, GTP => 7-Aminomethyl-7-deazaguanine (module M00988, partly present)
1. GTP => Formamidopyrimidine nucleoside triphosphate. GTP + H2O <=> Formamidopyrimidine nucleoside triphosphate (R00428, EC 3.5.4.16). Catalysed by GTP cyclohydrolase IA: EYM_05130.
2. Formamidopyrimidine nucleoside triphosphate => 2,5-Diaminopyrimidine nucleoside triphosphate. Formamidopyrimidine nucleoside triphosphate + H2O <=> 2,5-Diaminopyrimidine nucleoside triphosphate + Formate (R05046, EC 3.5.4.16). Catalysed by GTP cyclohydrolase IA: EYM_05130.
3. 2,5-Diaminopyrimidine nucleoside triphosphate <=> 2,5-Diamino-6-(5'-triphosphoryl-3',4'-trihydroxy-2'-oxopentyl)-amino-4-oxopyrimidine (R05048, EC 3.5.4.16). Catalysed by GTP cyclohydrolase IA: EYM_05130.
4. 2,5-Diamino-6-(5'-triphosphoryl-3',4'-trihydroxy-2'-oxopentyl)-amino-4-oxopyrimidine => 7,8-Dihydroneopterin 3'-triphosphate. 7,8-Dihydroneopterin 3'-triphosphate + H2O <=> 2,5-Diamino-6-(5'-triphosphoryl-3',4'-trihydroxy-2'-oxopentyl)-amino-4-oxopyrimidine (R04639, EC 3.5.4.16). Catalysed by GTP cyclohydrolase IA: EYM_05130.
5. 7,8-Dihydroneopterin 3'-triphosphate => 6-Carboxy-5,6,7,8-tetrahydropterin. 7,8-Dihydroneopterin 3'-triphosphate + H2O <=> 6-Carboxy-5,6,7,8-tetrahydropterin + Acetaldehyde + Triphosphate (R09959, EC 4.1.2.50). Catalysed by 6-pyruvoyltetrahydropterin/6-carboxytetrahydropterin synthase: EYM_00070.
6. 6-Carboxy-5,6,7,8-tetrahydropterin => 7-Carboxy-7-carbaguanine. 6-Carboxy-5,6,7,8-tetrahydropterin <=> 7-Carboxy-7-carbaguanine + Ammonia (R10002, EC 4.3.99.3). Catalysed by 7-carboxy-7-deazaguanine synthase: EYM_00085.
7. 7-Carboxy-7-carbaguanine => 7-Cyano-7-carbaguanine. 2 ATP + Ammonia + 7-Carboxy-7-carbaguanine <=> 2 AMP + 2 Diphosphate + 7-Cyano-7-carbaguanine (R09978, EC 6.3.4.20). Catalysed by 7-cyano-7-deazaguanine synthase: EYM_03515.
8. 7-Cyano-7-carbaguanine => 7-Aminomethyl-7-carbaguanine. Reaction R07605. No gene is listed for this step.

## Further reactions
- 6-(Hydroxymethyl)-7,8-dihydropterin => 6-Hydroxymethyl-7,8-dihydropterin diphosphate. ATP + 6-(Hydroxymethyl)-7,8-dihydropterin <=> AMP + 6-Hydroxymethyl-7,8-dihydropterin diphosphate (R03503, EC 2.7.6.3). Catalysed by 2-amino-4-hydroxy-6-hydroxymethyldihydropteridine diphosphokinase: EYM_03080.
- 7,8-Dihydroneopterin 3'-triphosphate => 6-Pyruvoyltetrahydropterin. 7,8-Dihydroneopterin 3'-triphosphate <=> 6-Pyruvoyltetrahydropterin + Triphosphate (R04286, EC 4.2.3.12). Catalysed by 6-pyruvoyltetrahydropterin/6-carboxytetrahydropterin synthase: EYM_00070.
- 4-(beta-D-Ribofuranosyl)aniline 5'-phosphate + 6-Hydroxymethyl-7,8-dihydropterin diphosphate => N-[(7,8-Dihydropterin-6-yl)methyl]-4-(beta-D-ribofuranosyl)aniline 5'-phosphate. 6-Hydroxymethyl-7,8-dihydropterin diphosphate + 4-(beta-D-Ribofuranosyl)aniline 5'-phosphate <=> N-[(7,8-Dihydropterin-6-yl)methyl]-4-(beta-D-ribofuranosyl)aniline 5'-phosphate + Diphosphate (R10339, EC 2.5.1.105). Catalysed by 7,8-dihydropterin-6-yl-methyl-4-(beta-D-ribofuranosyl)aminobenzene 5'-phosphate synthase: EYM_04270, EYM_06415.
- Molybdoenzyme molybdenum cofactor => Guanylyl molybdenum cofactor. Molybdoenzyme molybdenum cofactor + GTP <=> Guanylyl molybdenum cofactor + Diphosphate (R11581, EC 2.7.7.77). Catalysed by molybdenum cofactor guanylyltransferase: EYM_01950.
- 7,8-Dihydromethanopterin => 5,6,7,8-Tetrahydromethanopterin. 5,6,7,8-Tetrahydromethanopterin + Acceptor <=> 7,8-Dihydromethanopterin + Reduced acceptor (R10802, EC 1.5.99.15). Catalysed by dihydromethanopterin reductase (acceptor): EYM_03085.
- 5-Phospho-alpha-D-ribose 1-diphosphate + 4-Hydroxybenzoate => 4-(beta-D-Ribofuranosyl)phenol 5'-phosphate. 5-Phospho-alpha-D-ribose 1-diphosphate + 4-Hydroxybenzoate <=> 4-(beta-D-Ribofuranosyl)phenol 5'-phosphate + CO2 + Diphosphate (R11102, EC 2.4.2.54). Catalysed by beta-ribofuranosylaminobenzene 5'-phosphate synthase: EYM_04885.

## Modules complete in this genome
- Molybdenum cofactor biosynthesis, GTP => molybdenum cofactor (M00880)
